Fatty acid oxidation in Lachnospiraceae nov ERR2221097
Subsystem of AGORA2 Lachnospiraceae nov ERR2221097, a genome-scale metabolic model of Lachnospiraceae nov ERR2221097, version 2.01. It holds 8 reactions and 4 genes.
Reactions are grouped by the subsystem they have in other AGORA2 strains.

- Acetyl-CoA + Butanoyl-CoA <=> 3-Oxohexanoyl-CoA + CoA in the cytoplasm. acetyl-CoA C-acyltransferase (butanoyl-CoA) (r) (EC 2.3.1.16), encoded by ERR2221097.contigs.RAST.CDS.44 or ERR2221097.contigs.RAST.CDS.44. MetaNetX MNXR343.
- Acetyl-CoA + Hexanoyl-CoA (n-C6:0CoA) <=> 3-Oxooctanoyl-CoA + CoA in the cytoplasm. acetyl-CoA C-acyltransferase (hexanoyl-CoA) (r) (EC 2.3.1.16), encoded by ERR2221097.contigs.RAST.CDS.44. MetaNetX MNXR344.
- Acetyl-CoA + Octanoyl-CoA (n-C8:0CoA) <=> 3-Oxodecanoyl-CoA + CoA in the cytoplasm. acetyl-CoA C-acyltransferase (octanoyl-CoA) (r) (EC 2.3.1.16), encoded by ERR2221097.contigs.RAST.CDS.44. MetaNetX MNXR345.
- Acetyl-CoA + Decanoyl-CoA (n-C10:0CoA) <=> 3-Oxododecanoyl-CoA + CoA in the cytoplasm. acetyl-CoA C-acyltransferase (decanoyl-CoA) (r) (EC 2.3.1.16), encoded by ERR2221097.contigs.RAST.CDS.44. MetaNetX MNXR346.
- Acetyl-CoA + Dodecanoyl-CoA (n-C12:0CoA) <=> 3-Oxotetradecanoyl-CoA + CoA in the cytoplasm. acetyl-CoA C-acyltransferase (dodecanoyl-CoA) (r) (EC 2.3.1.16), encoded by ERR2221097.contigs.RAST.CDS.44. MetaNetX MNXR347.
- Acetyl-CoA + Tetradecanoyl-CoA (n-C14:0CoA) <=> 3-oxopalmitoyl-CoA(4-) + CoA in the cytoplasm. acetyl-CoA C-acyltransferase (tetradecanoyl-CoA) (r) (EC 2.3.1.16), encoded by ERR2221097.contigs.RAST.CDS.44. MetaNetX MNXR348.
- acyl carrier protein + Acetyl-CoA <=> Acetyl-ACP + CoA in the cytoplasm. Acetyl Coenzyme A Acp Transacylase (EC 2.3.1.38), encoded by ERR2221097.contigs.RAST.CDS.2078 and ERR2221097.contigs.RAST.CDS.2083. MetaNetX MNXR35617.
- acyl carrier protein + Malonyl-CoA <=> CoA + Malonyl-[acyl-carrier protein] in the cytoplasm. Malonyl Coenzyme A-Acp Transacylase (EC 2.3.1.85), encoded by ERR2221097.contigs.RAST.CDS.2080. MetaNetX MNXR35619.